Organism: Brassica oleracea
Source: MapMan bin assignment (PLAZA 5.0)

Genes assigned to this bin (1):
- BolC1t02590H

MapMan bin: Coenzyme metabolism > iron-sulfur cluster assembly machinery > cytosolic CIA system > transfer phase > assembly factor (NAR1)
Identifier: 7.11.3.2.4
Parent bin: Coenzyme metabolism > iron-sulfur cluster assembly machinery > cytosolic CIA system > transfer phase
